Lect2
Organism: Mus musculus (translated from human by orthology)
Evidence: text mining, prediction, high-throughput screens or automatic expansion of pathway diagrams; not curated as such by hand
Identifier: A0A0R4J0R8

Text-mined or predicted regulation:
1. Foxn1 (Forkhead box protein N1) induces transcription of Lect2 [ExTRI; PMID 18644872]
2. Mbd2 (Methyl-CpG-binding domain protein 2) induces transcription of Lect2 [ExTRI; PMID 18644872]
3. Transcription factors without a cited paper, each regulates transcription of Lect2: Cebpa, Ctcf, Egr1, Esr1, Hnf4a, Stat1 [PAZAR, DoRothEA confidence D]